A KEGG organism pathway
Organism: Pseudoalteromonas marina (Prokaryotes > Bacteria > other Gammaproteobacteria > Pseudoalteromonas)
Genes are placed on KEGG's reference pathway by orthology. The organism may not use every step.

[Reaction sequence 1]
Step 1: Oxaloacetate + Propanoyl-CoA <=> 2-Methylcitrate. 2-Methylcitrate + CoA <=> Propanoyl-CoA + Oxaloacetate + H2O (R00931, EC 2.3.3.5). Catalysed by 2-methylcitrate synthase: CPA52_09505.
Step 2: 2-Methylcitrate => 2-Methyl-trans-aconitate. 2-Methylcitrate <=> 2-Methyl-trans-aconitate + H2O (R11263, EC 4.2.1.117). Catalysed by 2-methylcitrate dehydratase (2-methyl-trans-aconitate forming): acnD (CPA52_09500).
Step 3: 2-Methyl-trans-aconitate <=> (Z)-But-2-ene-1,2,3-tricarboxylate (R11264, EC 5.3.3.-). Catalysed by 2-methylaconitate isomerase: prpF (CPA52_09495).
Step 4: (Z)-But-2-ene-1,2,3-tricarboxylate <=> (2S,3R)-3-Hydroxybutane-1,2,3-tricarboxylate. (2S,3R)-3-Hydroxybutane-1,2,3-tricarboxylate <=> (Z)-But-2-ene-1,2,3-tricarboxylate + H2O (R04425, EC 4.2.1.99). Catalysed by aconitate hydratase 2 / 2-methylisocitrate dehydratase: acnB (CPA52_01080).
Step 5: (2S,3R)-3-Hydroxybutane-1,2,3-tricarboxylate <=> Succinate. (2S,3R)-3-Hydroxybutane-1,2,3-tricarboxylate <=> Pyruvate + Succinate (R00409, EC 4.1.3.30). Catalysed by methylisocitrate lyase: CPA52_09510.
Step 6: Succinate => Fumarate. Quinone + Succinate <=> Hydroquinone + Fumarate (R02164, EC 1.3.5.1). Catalysed by succinate dehydrogenase flavoprotein subunit: CPA52_08710; succinate dehydrogenase iron-sulfur subunit: sdhB (CPA52_08705); succinate dehydrogenase cytochrome b subunit: sdhC (CPA52_08720); succinate dehydrogenase membrane anchor subunit: sdhD (CPA52_08715).
Step 7: Fumarate => (S)-Malate. (S)-Malate <=> Fumarate + H2O (R01082, EC 4.2.1.2). Catalysed by fumarate hydratase, class I: CPA52_09980; fumarate hydratase, class II: aspA (CPA52_15780).
Step 8: (S)-Malate => Oxaloacetate. (S)-Malate + NAD+ <=> Oxaloacetate + NADH + H+ (R00342, EC 1.1.1.37). Catalysed by malate dehydrogenase: CPA52_02125.

[Further reactions]
- Propenoyl-CoA <=> 3-Hydroxypropionyl-CoA. 3-Hydroxypropionyl-CoA <=> Propenoyl-CoA + H2O (R03045, EC 4.2.1.17). Catalysed by 3-hydroxyacyl-CoA dehydrogenase / enoyl-CoA hydratase / 3-hydroxybutyryl-CoA epimerase: CPA52_11195; 3-hydroxyacyl-CoA dehydrogenase / enoyl-CoA hydratase / 3-hydroxybutyryl-CoA epimerase / enoyl-CoA isomerase: CPA52_15970.
- 3-Oxopropanoate => Acetyl-CoA. 3-Oxopropanoate + CoA + NAD+ <=> Acetyl-CoA + CO2 + NADH + H+ (R00705, EC 1.2.1.18, 1.2.1.27). Catalysed by malonate-semialdehyde dehydrogenase (acetylating) / methylmalonate-semialdehyde dehydrogenase: mmsA (CPA52_07805).
- 3-Oxopropanoate => Acetyl-CoA. 3-Oxopropanoate + CoA + NADP+ <=> Acetyl-CoA + CO2 + NADPH + H+ (R00706, EC 1.2.1.18). Catalysed by malonate-semialdehyde dehydrogenase (acetylating) / methylmalonate-semialdehyde dehydrogenase: mmsA.
- Propanoyl-CoA <=> Propionyladenylate. Propionyladenylate + CoA <=> AMP + Propanoyl-CoA (R00926, EC 6.2.1.1, 6.2.1.17). Catalysed by acetyl-CoA synthetase: acs (CPA52_12225); propionyl-CoA synthetase: prpE (CPA52_12915).
- Propionyladenylate <=> Propanoate. ATP + Propanoate <=> Diphosphate + Propionyladenylate (R01354, EC 6.2.1.1, 6.2.1.17). Catalysed by acetyl-CoA synthetase: acs; propionyl-CoA synthetase: prpE.
- Propanoyl phosphate <=> Propanoyl-CoA. Propanoyl-CoA + Orthophosphate <=> Propanoyl phosphate + CoA (R00921, EC 2.3.1.8). Catalysed by phosphate acetyltransferase: CPA52_07185.
- Thiamin diphosphate + 2-Oxobutanoate => 2-(alpha-Hydroxypropyl)thiamine diphosphate. 2-Oxobutanoate + Thiamin diphosphate <=> 2-(alpha-Hydroxypropyl)thiamine diphosphate + CO2 (R10996, EC 1.2.4.4). Catalysed by 2-oxoisovalerate dehydrogenase E1 component subunit alpha: CPA52_08630; 2-oxoisovalerate dehydrogenase E1 component subunit beta: CPA52_08625.
- 2-(alpha-Hydroxypropyl)thiamine diphosphate + Enzyme N6-(lipoyl)lysine <=> Enzyme N6-(S-propyldihydrolipoyl)lysine + Thiamin diphosphate (R10997, EC 1.2.4.4). Catalysed by 2-oxoisovalerate dehydrogenase E1 component subunit alpha: CPA52_08630; 2-oxoisovalerate dehydrogenase E1 component subunit beta: CPA52_08625.
- Enzyme N6-(S-propyldihydrolipoyl)lysine => Enzyme N6-(dihydrolipoyl)lysine + Propanoyl-CoA. Propanoyl-CoA + Enzyme N6-(dihydrolipoyl)lysine <=> CoA + Enzyme N6-(S-propyldihydrolipoyl)lysine (R10998, EC 2.3.1.168). Catalysed by 2-oxoisovalerate dehydrogenase E2 component (dihydrolipoyl transacylase): CPA52_08620.
- Enzyme N6-(dihydrolipoyl)lysine => Enzyme N6-(lipoyl)lysine. Enzyme N6-(dihydrolipoyl)lysine + NAD+ <=> Enzyme N6-(lipoyl)lysine + NADH + H+ (R07618, EC 1.8.1.4). Catalysed by dihydrolipoyl dehydrogenase: lpdA (CPA52_02090), CPA52_11905.
- Propanoate <=> Propanoyl phosphate. ATP + Propanoate <=> ADP + Propanoyl phosphate (R01353, EC 2.7.2.1). Catalysed by acetate kinase: CPA52_07190.
- Propenoyl-CoA => Propanoyl-CoA. Propanoyl-CoA + NADP+ <=> Propenoyl-CoA + NADPH + H+ (R00919, EC 1.3.1.-). Catalysed by acrylyl-CoA reductase (NADPH): CPA52_07940.
- Acetyl-CoA => Malonyl-CoA. ATP + Acetyl-CoA + HCO3- <=> ADP + Orthophosphate + Malonyl-CoA (R00742, EC 6.4.1.2). Catalysed by acetyl-CoA carboxylase, biotin carboxylase subunit: accC (CPA52_01465); acetyl-CoA carboxylase carboxyl transferase subunit alpha: CPA52_05200; acetyl-CoA carboxylase carboxyl transferase subunit beta: CPA52_04875; acetyl-CoA carboxylase biotin carboxyl carrier protein: accB (CPA52_01460).
- (S)-Methylmalonate semialdehyde => Propanoyl-CoA. (S)-Methylmalonate semialdehyde + CoA + NAD+ <=> Propanoyl-CoA + CO2 + NADH + H+ (R00935, EC 1.2.1.27). Catalysed by malonate-semialdehyde dehydrogenase (acetylating) / methylmalonate-semialdehyde dehydrogenase: mmsA.
- Succinate <=> Succinyl-CoA. ATP + Succinate + CoA <=> ADP + Orthophosphate + Succinyl-CoA (R00405, EC 6.2.1.5). Catalysed by succinyl-CoA synthetase alpha subunit: CPA52_08685; succinyl-CoA synthetase beta subunit: CPA52_08690.
- Glycerone phosphate => Methylglyoxal. Glycerone phosphate <=> Methylglyoxal + Orthophosphate (R01016, EC 4.2.3.3). Catalysed by methylglyoxal synthase: CPA52_04405.
- Methylglyoxal => Hydroxyacetone. Methylglyoxal + NADPH + H+ <=> Hydroxyacetone + NADP+ (R02528, EC 1.1.1.-). Catalysed by NADP-dependent alcohol dehydrogenase: CPA52_12845.

Name of this pathway: Propanoate metabolism - Pseudoalteromonas marina
KEGG pathway pmaa00640
Class: Metabolism > Carbohydrate metabolism

[Modules complete in this genome]
- Methylcitrate cycle (M00982)
